TRNA-queuosine biosynthesis in Pontibacter akesuensis

Class: tRNA modification. Proteins placed by automatic annotation (unreviewed entries).

Member: tRNA-guanosine(34) preQ1 transglycosylase (EC 2.4.2.29). Genes: tgt (SAMN04487941_2496, A0A1I7J518)
  7-aminomethyl-7-carbaguanine + guanosine(34) in tRNA = 7-aminomethyl-7-carbaguanosine(34) in tRNA + guanine [RHEA:24104]
Member: S-adenosylmethionine:tRNA ribosyltransferase-isomerase (EC 2.4.99.17). Genes: queA (SAMN04487941_1651, A0A1I7HSU2), queA (SAMN04487941_2404, A0A1I7J1H5)
  7-aminomethyl-7-carbaguanosine(34) in tRNA + S-adenosyl-L-methionine = epoxyqueuosine(34) in tRNA + adenine + L-methionine + 2 H(+) [RHEA:32155]
Member: epoxyqueuosine reductase (EC 1.17.99.6). Genes: queG (SAMN04487941_2804, A0A1I7JF93)
  epoxyqueuosine(34) in tRNA + AH2 = queuosine(34) in tRNA + A + H2O [RHEA:32159]
